Organism: Gossypium hirsutum
Source: MapMan bin assignment (PLAZA 5.0)

Genes assigned to this bin (4):
Gohir.A13G082300, Gohir.D13G082300, Gohir.D13G081900, Gohir.A13G082832

MapMan bin: Solute transport > carrier-mediated transport > DMT superfamily > nucleobase cation transporter (UPS)
Identifier: 24.2.1.2
Parent bin: Solute transport > carrier-mediated transport > DMT superfamily
